Protein biosynthesis > organelle machinery > translation elongation
Ceratophyllum demersum, MapMan bin assignment (PLAZA 5.0)

Identifier: 17.7.4
Parent bin: Protein biosynthesis > organelle machinery
Child terms with annotated genes: Protein biosynthesis > organelle machinery > translation elongation > elongation factor (EF-Tu) (4); Protein biosynthesis > organelle machinery > translation elongation > elongation factor (EF-Ts) (3); Protein biosynthesis > organelle machinery > translation elongation > elongation factor (EF-G) (3); Protein biosynthesis > organelle machinery > translation elongation > elongation factor (EF-P) (2)

Protein biosynthesis > organelle machinery > translation elongation > elongation factor (EF-Tu) (4):
- CDE05G3568
- CDE02G1026
- CDE09G0665
- CDE07G1229

Protein biosynthesis > organelle machinery > translation elongation > elongation factor (EF-Ts) (3):
- CDE02G3981
- CDE05G0700
- CDE08G1325

Protein biosynthesis > organelle machinery > translation elongation > elongation factor (EF-G) (3):
CDE02G2986, CDE08G1227, CDE11G0391

Protein biosynthesis > organelle machinery > translation elongation > elongation factor (EF-P) (2):
- CDE04G0740
- CDE04G3002
